L-histidine biosynthesis in Pedobacter ginsenosidimutans

Class: Amino-acid biosynthesis. Proteins placed by automatic annotation (unreviewed entries).

Sub-pathway: L-histidine from 5-phospho-alpha-D-ribose 1-diphosphate
Step 1 of 9: ATP phosphoribosyltransferase (EC 2.4.2.17). Genes: hisG (ASU31_10835, A0A0T5VQR0)
  1-(5-phospho-beta-D-ribosyl)-ATP + diphosphate = 5-phospho-alpha-D-ribose 1-diphosphate + ATP [RHEA:18473]
Step 3 of 9: phosphoribosyl-AMP cyclohydrolase (EC 3.5.4.19); phosphoribosyl-ATP diphosphatase (EC 3.6.1.31). Genes: hisI (ASU31_10870, A0A0T5VQL1)
  1-(5-phospho-beta-D-ribosyl)-5'-AMP + H2O = 1-(5-phospho-beta-D-ribosyl)-5-[(5-phospho-beta-D-ribosylamino)methylideneamino]imidazole-4-carboxamide [RHEA:20049]
  1-(5-phospho-beta-D-ribosyl)-ATP + H2O = 1-(5-phospho-beta-D-ribosyl)-5'-AMP + diphosphate + H(+) [RHEA:22828]
Step 4 of 9: 1-(5-phosphoribosyl)-5-[(5-phosphoribosylamino)methylideneamino]imidazole-4-carboxamide isomerase (EC 5.3.1.16). Genes: hisA (ASU31_10860, A0A0T5VQ33)
  1-(5-phospho-beta-D-ribosyl)-5-[(5-phospho-beta-D-ribosylamino)methylideneamino]imidazole-4-carboxamide = 5-[(5-phospho-1-deoxy-D-ribulos-1-ylimino)methylamino]-1-(5-phospho-beta-D-ribosyl)imidazole-4-carboxamide [RHEA:15469]
Step 5 of 9: imidazole glycerol-phosphate synthase (EC 4.3.2.10). Genes: hisF (ASU31_10865, A0A0T5VQU3)
  5-[(5-phospho-1-deoxy-D-ribulos-1-ylimino)methylamino]-1-(5-phospho-beta-D-ribosyl)imidazole-4-carboxamide + L-glutamine = D-erythro-1-(imidazol-4-yl)glycerol 3-phosphate + 5-amino-1-(5-phospho-beta-D-ribosyl)imidazole-4-carboxamide + L-glutamate + H(+) [RHEA:24793]
Step 5 of 9: imidazole glycerol-phosphate synthase (EC 4.3.2.10); glutaminase (EC 3.5.1.2). Genes: hisH (ASU31_10855, A0A0T5VQA7)
  5-[(5-phospho-1-deoxy-D-ribulos-1-ylimino)methylamino]-1-(5-phospho-beta-D-ribosyl)imidazole-4-carboxamide + L-glutamine = D-erythro-1-(imidazol-4-yl)glycerol 3-phosphate + 5-amino-1-(5-phospho-beta-D-ribosyl)imidazole-4-carboxamide + L-glutamate + H(+) [RHEA:24793]
  L-glutamine + H2O = L-glutamate + NH4(+) [RHEA:15889]
Step 6 of 9: imidazoleglycerol-phosphate dehydratase (EC 4.2.1.19); histidinol-phosphatase (EC 3.1.3.15). Genes: hisB (ASU31_10850, A0A0T5VQ40)
  D-erythro-1-(imidazol-4-yl)glycerol 3-phosphate = 3-(imidazol-4-yl)-2-oxopropyl phosphate + H2O [RHEA:11040]
  L-histidinol phosphate + H2O = L-histidinol + phosphate [RHEA:14465]
Step 7 of 9: histidinol-phosphate transaminase (EC 2.6.1.9). Genes: hisC (ASU31_10845, A0A0T5VQ73)
  L-histidinol phosphate + 2-oxoglutarate = 3-(imidazol-4-yl)-2-oxopropyl phosphate + L-glutamate [RHEA:23744]
Step 9 of 9: histidinol dehydrogenase (EC 1.1.1.23). Genes: hisD (ASU31_10840, A0A0T5VQ57)
  L-histidinol + 2 NAD(+) + H2O = L-histidine + 2 NADH + 3 H(+) [RHEA:20641]
